# Protein biosynthesis > aminoacyl-tRNA synthetase activities > phenylalanine-tRNA ligase

Organism: Brassica napus
Source: MapMan bin assignment (PLAZA 5.0)

Genes assigned to this bin (4):
- C08p33670
- A07p23930
- C06p25160
- A09p50920

Identifier: 17.2.15
Parent bin: Protein biosynthesis > aminoacyl-tRNA synthetase activities
